Organism: Loxodonta africana. Proteins placed by automatic annotation (unreviewed entries).

Member: trimethyllysine dioxygenase (EC 1.14.11.8). Genes: ENSLAFG00000011892.3 (G3T8D4)
  N(6),N(6),N(6)-trimethyl-L-lysine + 2-oxoglutarate + O2 = (3S)-3-hydroxy-N(6),N(6),N(6)-trimethyl-L-lysine + succinate + CO2 [RHEA:14181]
Member: gamma-butyrobetaine dioxygenase (EC 1.14.11.1). Genes: BBOX1 (G3TK30)
  4-(trimethylamino)butanoate + 2-oxoglutarate + O2 = carnitine + succinate + CO2 [RHEA:24028]

Pathway: carnitine biosynthesis (amine and polyamine biosynthesis) in Loxodonta africana.
